Osteoclast differentiation - Canis lupus familiaris (dog)
KEGG pathway cfa04380
Organism: Canis lupus familiaris (dog) (Eukaryotes > Animals > Mammals > Carnivora)
Projected from a reference pathway through KEGG orthologs, so not all of it need apply to this organism.
Class: Organismal Systems > Development and regeneration

The osteoclasts, multinucleared cells originating from the hematopoietic monocyte-macrophage lineage, are responsible for bone resorption. Osteoclastogenesis is mainly regulated by signaling pathways activated by RANK and immune receptors, whose ligands are expressed on the surface of osteoblasts. Signaling from RANK changes gene expression patterns through transcription factors like NFATc1 and characterizes the active osteoclast.

Interactions and regulation (reference wiring, genes placed by orthology):
- Key: -> activation, -| inhibition, => induced expression, =| repressed expression, --- binding, -+- dissociation, ..> indirect effect, -/- lost interaction, ... state change.
- CSF1 -> CSF1R
- CSF1R -> GRB2; PIK3R1 group (PIK3R1, PIK3R2, PIK3R5, PIK3CB, PIK3CG, PIK3CA, PIK3CD, 100856339 [PIK3R1_2_3]) (indirect effect)
- GRB2 -> MAPK3/MAPK1 (indirect effect)
- PIK3R1 group -> AKT3/AKT2/AKT1 (indirect effect)
- IFNG -> IFNGR1/IFNGR2
- IFNGR1/IFNGR2 -> STAT1 (indirect effect)
- STAT1 -| TRAF6/TRAF2 (indirect effect)
- TRAF6/TRAF2 -> the complex of MAP3K7 + TAB1/TAB2
- TRAF6/TRAF2 --- LCK/FYN; GAB2
- TRAF6/TRAF2 -> RAC1; MAP3K14 (indirect effect)
- LCK/FYN -> PIK3R1 group (indirect effect)
- MAP3K14 -> CHUK (phosphorylation)
- CHUK -> RELB/NFKB2 (phosphorylation)
- RELB/NFKB2 => NFATC1; IFNB1
- GAB2 --- PLCG2
- RAC1 -> CYBA group (CYBA, NCF2, NCF1, NCF4)
- IL1A/IL1B -> IL1R1
- IL1R1 -> TRAF6/TRAF2 (indirect effect)
- CYLD -| TRAF6/TRAF2
- CYLD --- SQSTM1
- SQSTM1 --- TRAF6/TRAF2
- TNF -> TNFRSF1A
- TNFRSF1A -> TRAF6/TRAF2
- TGFB1/TGFB2 -> TGFBR1/TGFBR2
- TNFRSF11B -| TNFSF11
- TNFSF11 -> TNFRSF11A
- TNFRSF11A -> TRAF6/TRAF2
- TNFRSF11A -> TEC (indirect effect)
- TNFRSF11A -> FCGR1A/FCGR2B/478984 [FCGR3]; TYROBP (phosphorylation, indirect effect)
- TEC -> PLCG2 (phosphorylation)
- TEC --- BLNK/LCP2
- BLNK/LCP2 --- PLCG2
- FHL2 -| TRAF6/TRAF2
- MAP3K7 -> MAP2K1; MAP2K6; MAP2K7 (phosphorylation, indirect effect)
- MAP3K7 -> IKBKB (phosphorylation)
- IKBKB phosphorylates NFKBIA
- NFKBIA -+- NFKB1/RELA
- NFKB1/RELA => NFATC1; IFNB1
- MAP2K6 -> MAPK14 group (MAPK14, MAPK11, MAPK12, MAPK13) (phosphorylation)
- MAPK14 group -> FOS group (FOS, FOSL1, FOSL2, FOSB, JUN, JUND, JUNB) (phosphorylation)
- FOS group => NFATC1; IFNB1; CTSK; ACP5; CALCR; ITGB3
- MAP2K7 -> MAPK9/MAPK8/MAPK10 (phosphorylation)
- MAPK9/MAPK8/MAPK10 -> FOS group (phosphorylation)
- the complex of OSCAR group (OSCAR, 484306 [LILR], 484309 [LILR], 611446 [LILR]) + FCGR1A/FCGR2B/478984 [FCGR3] --- SYK
- SYK -> BLNK/LCP2 (phosphorylation)
- the complex of TREM2 group (TREM2, SIRPA, 485809 [SIRPA_B1_G], 609523 [SIRPA_B1_G]) + TYROBP --- SYK
- Hydrogen peroxide -> MAPK14 group; MAPK9/MAPK8/MAPK10 (indirect effect)
- PPP3CA group (PPP3CA, PPP3CB, PPP3CC, PPP3R2, PPP3R1) -> NFATC1 (dephosphorylation)
- NFATC1 => CTSK; ACP5; CALCR; ITGB3
- IFNB1 -> IFNAR1/IFNAR2
- IFNAR1/IFNAR2 --- JAK1/TYK2
- JAK1/TYK2 -> STAT1/STAT2 (phosphorylation)
- STAT1/STAT2 --- IRF9
- IRF9 -| FOS (indirect effect)
- SOCS1/SOCS3 --- JAK1/TYK2
- CAMK4 -> CREB1 (phosphorylation)
- CREB1 => CTSK; ACP5; CALCR; ITGB3; FOS
- PPARG => FOS

Genes:
- PIK3CB (477085): phosphatidylinositol 4,5-bisphosphate 3-kinase catalytic subunit beta isoform [K00922; EC 2.7.1.153]
- PIK3CG (483266): phosphatidylinositol 4,5-bisphosphate 3-kinase catalytic subunit gamma isoform isoform X2 [K00922; EC 2.7.1.153]
- PIK3CA (488084): phosphatidylinositol 4,5-bisphosphate 3-kinase catalytic subunit alpha isoform [K00922; EC 2.7.1.153]
- PIK3CD (489644): phosphatidylinositol 4,5-bisphosphate 3-kinase catalytic subunit delta isoform isoform X3 [K00922; EC 2.7.1.153]
- CTSK (608843): cathepsin K precursor [K01371; EC 3.4.22.38]
- NFKB1 (442859): nuclear factor NF-kappa-B p105 subunit [K02580]
- 100856339: phosphatidylinositol 3-kinase regulatory subunit gamma isoform X1 [K02649]
- PIK3R1 (487235): phosphatidylinositol 3-kinase regulatory subunit alpha isoform X1 [K02649]
- PIK3R2 (609956): phosphatidylinositol 3-kinase regulatory subunit beta [K02649]
- PIK3R5 (612805): phosphoinositide 3-kinase regulatory subunit 5 isoform X1 [K02649]
- TNF (403922): tumor necrosis factor [K03156]
- TNFRSF1A (403634): tumor necrosis factor receptor superfamily member 1A isoform X5 [K03158]
- TRAF2 (480673): TNF receptor-associated factor 2 isoform X2 [K03173; EC 2.3.2.27]
- TRAF6 (100688110): TNF receptor-associated factor 6 [K03175; EC 2.3.2.27]
- PPP3CA (403486): serine/threonine-protein phosphatase 2B catalytic subunit alpha isoform [K04348; EC 3.1.3.16]
- PPP3CB (479248): serine/threonine-protein phosphatase 2B catalytic subunit beta isoform isoform X1 [K04348; EC 3.1.3.16]
- PPP3CC (609027): serine/threonine-protein phosphatase 2B catalytic subunit gamma isoform isoform X3 [K04348; EC 3.1.3.16]
- GRB2 (483312): growth factor receptor-bound protein 2 [K04364]
- MAP2K1 (478347): dual specificity mitogen-activated protein kinase kinase 1 [K04368; EC 2.7.12.2]
- MAPK3 (100855877): mitogen-activated protein kinase 3 [K04371; EC 2.7.11.24]
- MAPK1 (477575): mitogen-activated protein kinase 1 [K04371; EC 2.7.11.24]
- MAPK3 (479790): mitogen-activated protein kinase 3 [K04371; EC 2.7.11.24]
- FOS (490792): proto-oncogene c-Fos [K04379]
- IL1A (403782): interleukin-1 alpha [K04383]
- IL1R1 (481328): interleukin-1 receptor type 1 isoform X1 [K04386]
- TGFBR2 (477039): TGF-beta receptor type-2 isoform X2 [K04388; EC 2.7.11.30]
- RAC1 (403955): ras-related C3 botulinum toxin substrate 1 precursor [K04392]
- TAB1 (481245): TGF-beta-activated kinase 1 and MAP3K7-binding protein 1 isoform X1 [K04403]
- TAB2 (484028): TGF-beta-activated kinase 1 and MAP3K7-binding protein 2 isoform X2 [K04404]
- MAP3K7 (102156745): mitogen-activated protein kinase kinase kinase 7 isoform X1 [K04427; EC 2.7.11.25]
- MAP2K7 (485004): dual specificity mitogen-activated protein kinase kinase 7 isoform X1 [K04431; EC 2.7.12.2]
- MAP2K6 (480454): dual specificity mitogen-activated protein kinase kinase 6 isoform X1 [K04433; EC 2.7.12.2]
- MAPK9 (474652): mitogen-activated protein kinase 9 isoform X4 [K04440; EC 2.7.11.24]
- MAPK8 (477746): mitogen-activated protein kinase 8 isoform X1 [K04440; EC 2.7.11.24]
- MAPK10 (478464): mitogen-activated protein kinase 10 isoform X1 [K04440; EC 2.7.11.24]
- MAPK14 (403856): mitogen-activated protein kinase 14 [K04441; EC 2.7.11.24]
- MAPK11 (607019): mitogen-activated protein kinase 11 isoform X2 [K04441; EC 2.7.11.24]
- MAPK12 (607023): mitogen-activated protein kinase 12 isoform X1 [K04441; EC 2.7.11.24]
- MAPK13 (612821): mitogen-activated protein kinase 13 [K04441; EC 2.7.11.24]
- NFATC1 (483925): nuclear factor of activated T-cells, cytoplasmic 1 isoform X3 [K04446]
- JUN (609429): transcription factor AP-1 [K04448]
- JUND (609409): transcription factor jun-D [K04449]
- AKT3 (442964): RAC-gamma serine/threonine-protein kinase isoform X8 [K04456; EC 2.7.11.1]
- AKT2 (449021): RAC-beta serine/threonine-protein kinase [K04456; EC 2.7.11.1]
- AKT1 (490878): RAC-alpha serine/threonine-protein kinase [K04456; EC 2.7.11.1]
- MAP3K14 (490926): mitogen-activated protein kinase kinase kinase 14 [K04466; EC 2.7.11.25]
- CHUK (477796): inhibitor of nuclear factor kappa-B kinase subunit alpha isoform X3 [K04467; EC 2.7.11.10]
- NFKB2 (486858): nuclear factor NF-kappa-B p100 subunit isoform X1 [K04469]
- FOSL1 (483724): fos-related antigen 1 [K04502]
- IL1B (403974): interleukin-1 beta [K04519]
- CALCR (482306): calcitonin receptor precursor [K04576]
- TGFBR1 (481628): TGF-beta receptor type-1 isoform X1 [K04674; EC 2.7.11.30]
- IFNG (403801): interferon gamma precursor [K04687]
- IRF9 (607899): interferon regulatory factor 9 [K04693]
- SOCS1 (490006): suppressor of cytokine signaling 1 [K04694]
- SOCS3 (442949): suppressor of cytokine signaling 3 [K04696]
- NFKBIA (480291): NF-kappa-B inhibitor alpha [K04734]
- RELA (483729): transcription factor p65 isoform X2 [K04735]
- ITPR1 (476548): inositol 1,4,5-trisphosphate receptor type 1 isoform X1 [K04958]
- ITPR2 (486628): inositol 1,4,5-trisphosphate receptor type 2 isoform X2 [K04959]
- ITPR3 (481746): inositol 1,4,5-trisphosphate receptor type 3 isoform X1 [K04960]
- CSF1R (489188): macrophage colony-stimulating factor 1 receptor [K05090; EC 2.7.10.1]
- IFNAR1 (609830): interferon alpha/beta receptor 1 isoform X1 [K05130]
- IFNAR2 (100856468): interferon alpha/beta receptor 2 isoform X1 [K05131]
- IFNAR2 (487737): interferon (alpha, beta and omega) receptor 2 [K05131]
- IFNGR1 (100856077): interferon gamma receptor 1 [K05132]
- IFNGR2 (487739): interferon gamma receptor 2 isoform X3 [K05133]
- TNFRSF11A (483957): tumor necrosis factor receptor superfamily member 11A [K05147]
- TNFRSF11B (100855848): tumor necrosis factor receptor superfamily member 11B [K05148]
- IFNB1 (481558): interferon beta precursor [K05415]
- CSF1 (611795): macrophage colony-stimulating factor 1 isoform X4 [K05453]
- TNFSF11 (609418): tumor necrosis factor ligand superfamily member 11 [K05473]
- FYN (475032): tyrosine-protein kinase Fyn isoform X2 [K05703; EC 2.7.10.2]
- ATP2A2 (403878): sarcoplasmic/endoplasmic reticulum calcium ATPase 2 [K05853; EC 7.2.2.10]
- ATP2A1 (479797): sarcoplasmic/endoplasmic reticulum calcium ATPase 1 isoform X1 [K05853; EC 7.2.2.10]
- ATP2A3 (491437): sarcoplasmic/endoplasmic reticulum calcium ATPase 3 isoform X1 [K05853; EC 7.2.2.10]
- SYK (484196): tyrosine-protein kinase SYK isoform X1 [K05855; EC 2.7.10.2]
- LCK (478151): tyrosine-protein kinase Lck [K05856; EC 2.7.10.2]
- PLCG2 (489692): 1-phosphatidylinositol 4,5-bisphosphate phosphodiesterase gamma-2 [K05859; EC 3.1.4.11]
- CAMK4 (100684140): calcium/calmodulin-dependent protein kinase type IV isoform X1 [K05869; EC 2.7.11.17]
- CREB1 (607922): cyclic AMP-responsive element-binding protein 1 isoform X1 [K05870]
- PPP3R2 (610453): calcineurin subunit B type 2 isoform X5 [K06268]
- PPP3R1 (612559): calcineurin subunit B type 1 isoform X2 [K06268]
- 478984: low affinity immunoglobulin gamma Fc region receptor III isoform X4 [K06463]
- ITGB3 (403788): integrin beta-3 precursor [K06493]
- FCGR1A (403462): high affinity immunoglobulin gamma Fc receptor I precursor [K06498]
- 484306: leukocyte immunoglobulin-like receptor subfamily B member 3 isoform X2 [K06512]
- 484309: leukocyte immunoglobulin-like receptor subfamily B member 3 isoform X7 [K06512]
- 611446: leukocyte immunoglobulin-like receptor subfamily A member 6 isoform X1 [K06512]
- 485809: signal-regulatory protein beta-1 isoform X1 [K06551]
- SIRPA (609452): tyrosine-protein phosphatase non-receptor type substrate 1 isoform X1 [K06551]
- 609523: signal-regulatory protein beta-1 isoform X1 [K06551]
- IKBKB (482839): inhibitor of nuclear factor kappa-B kinase subunit beta isoform X1 [K07209; EC 2.7.11.10]
- LCP2 (489126): lymphocyte cytosolic protein 2 [K07361]
- TEC (482140): tyrosine-protein kinase Tec isoform X1 [K07364; EC 2.7.10.2]
- BLNK (486814): B-cell linker protein isoform X1 [K07371]
- TYROBP (476477): TYRO protein tyrosine kinase binding protein [K07992]
- CYBA (489664): cytochrome b-245 alpha chain [K08009]
- NCF2 (480036): neutrophil cytosol factor 2 [K08010]
- NCF1 (607700): neutrophil cytosol factor 1 isoform X1 [K08011]
- NCF4 (481277): neutrophil cytosol factor 4 isoform X2 [K08012]
- GAB2 (485167): GRB2-associated-binding protein 2 [K08091]
- PPARG (403606): peroxisome proliferator-activated receptor gamma [K08530]
- CYLD (611649): ubiquitin carboxyl-terminal hydrolase CYLD isoform X1 [K08601; EC 3.4.19.12]
- JUNB (100856456): transcription factor jun-B [K09028]
- FOSB (484445): protein fosB [K09029]
- FOSL2 (608412): fos-related antigen 2 isoform X2 [K09030]
- RELB (484454): transcription factor RelB isoform X2 [K09253]
- SPI1 (611255): transcription factor PU.1 isoform X1 [K09438]
- MITF (415126): microphthalmia-associated transcription factor [K09455]
- JAK1 (442952): tyrosine-protein kinase JAK1 [K11217; EC 2.7.10.2]
- TYK2 (476714): non-receptor tyrosine-protein kinase TYK2 isoform X1 [K11219; EC 2.7.10.2]
- STAT1 (488449): signal transducer and activator of transcription 1-alpha/beta [K11220]
- STAT2 (481111): signal transducer and activator of transcription 2 isoform X2 [K11221]
- FCGR2B (100856270): low affinity immunoglobulin gamma Fc region receptor II-b isoform X3 [K12560]
- TGFB1 (403998): transforming growth factor beta-1 proprotein isoform X1 [K13375]
- TGFB2 (488596): transforming growth factor beta-2 proprotein isoform X3 [K13376]
- OSCAR (484313): osteoclast-associated immunoglobulin-like receptor [K14377]
- TREM2 (119863908): triggering receptor expressed on myeloid cells 2 [K14378]
- ACP5 (476705): tartrate-resistant acid phosphatase type 5 precursor [K14379; EC 3.1.3.2]
- FHL2 (474544): four and a half LIM domains protein 2 isoform X1 [K14380]
- SQSTM1 (481459): sequestosome-1 isoform X4 [K14381]
- NFATC2 (485930): nuclear factor of activated T-cells, cytoplasmic 2 isoform X1 [K17332]
- TMEM64 (487040): transmembrane protein 64 [K26770]
